Organism: Cicer arietinum

Inferred computationally, by protein orthology, from the curated rice pathway; names of forms and residue numbers follow that pathway's proteins.

Steps (the source gives no order; links and order are inferred where one step's product is used by another):

Step 1: aspartate kinase plastidic
Reaction: L-Asp + ATP => 4-Phospho-L-aspartate + ADP
Compartment: plastid stroma
Catalyst: aspartate kinase, aspartate kinase activity (EC 2.7.2.4)
Where:
  L-Asp = L-aspartate(1-)
  4-Phospho-L-aspartate = 4-phospho-L-aspartic acid
  aspartate kinase = any of Homologues of aspartokinase (LOC_OS03G63330.1), Homologues of bifunctional aspartokinase/homoserine dehydrogenase (LOC_OS08G25390.1)
  Homologues of aspartokinase (LOC_OS03G63330.1) = any of Ca_23891, Ca_21774
  Homologues of bifunctional aspartokinase/homoserine dehydrogenase (LOC_OS08G25390.1) = any of Ca_11385, Ca_08530
Leads to: step 2

Step 2: aspartate-semialdehyde dehydrogenase plastidic
Reaction: 4-Phospho-L-aspartate + NADPH + H+ => L-Aspartate 4-semialdehyde + NADP+ + Pi
Compartment: plastid stroma
Catalyst: Ca_10403, aspartate-semialdehyde dehydrogenase (NADP+) activity (EC 1.2.1.11)
Where:
  L-Aspartate 4-semialdehyde = L-aspartic 4-semialdehyde
Follows, from another pathway: aspartate kinase
Leads to: step 3

Step 3: dihydrodipicolinate synthase plastidic
Reaction: L-Aspartate 4-semialdehyde + PYR => 2,3-Dihydrodipicolinate + 2 H2O
Compartment: plastid stroma
Catalyst: Homologues of dihydrodipicolinate synthase (LOC_OS04G18200.1), amine-lyase activity (EC 4.3.3)
Where:
  PYR = pyruvate
  2,3-Dihydrodipicolinate = (S)-2,3-dihydrodipicolinic acid
  Homologues of dihydrodipicolinate synthase (LOC_OS04G18200.1) = any of Ca_20422, Ca_22485, Ca_19590, Ca_19591, Ca_24760
Leads to: step 4

Step 4: dihydrodipicolinate reductase plastidic
Reaction: 2,3-Dihydrodipicolinate + H+ + NAD(P)H => L-2,3,4,5-Tetrahydrodipicolinate + NAD(P)+
Compartment: plastid stroma
Catalyst: dihydrodipicolinate reductase, 4-hydroxy-tetrahydrodipicolinate reductase activity (EC 1.17.1.8)
Where:
  NAD(P)H = any of NADH, NADPH
  L-2,3,4,5-Tetrahydrodipicolinate = (S)-2,3,4,5-tetrahydrodipicolinate(2-)
  NAD(P)+ = any of NAD+, NADP+
  dihydrodipicolinate reductase = any of Ca_17788, Ca_04497
Follows, from another pathway: dihydrodipicolinate synthase
Leads to: step 5

Step 5: diaminopimelate aminotransferase plastidic
Reaction: L-2,3,4,5-Tetrahydrodipicolinate + L-Glu + H2O => LL-2,6-Diaminopimelate + 2OG
Compartment: plastid stroma
Catalyst: Ca_05323, transaminase activity (EC 2.6.1)
Where:
  L-Glu = L-glutamate(1-)
  LL-2,6-Diaminopimelate = LL-2,6-diaminopimelic acid
  2OG = 2-oxoglutarate(2-)
Follows, from another pathway: dihydrodipicolinate reductase
Leads to: step 6

Step 6: diaminopimelate epimerase plastidic
Reaction: LL-2,6-Diaminopimelate => meso-diaminopimelate
Compartment: plastid stroma
Catalyst: Homologues of diaminopimelate epimerase (LOC_OS12G37960.1), diaminopimelate epimerase activity (EC 5.1.1.7)
Where:
  meso-diaminopimelate = meso-2,6-diaminopimelic acid
  Homologues of diaminopimelate epimerase (LOC_OS12G37960.1) = any of Ca_09460, Ca_11982
Leads to: step 7

Step 7: diaminopimelate decarboxylase plastidic
Reaction: H+ + meso-diaminopimelate => CO2 + L-Lys
Compartment: plastid stroma
Catalyst: Homologues of pyridoxal-dependent decarboxylase protein (LOC_OS02G24354.1), diaminopimelate decarboxylase activity (EC 4.1.1.20)
Where:
  L-Lys = L-lysinium(1+)
  Homologues of pyridoxal-dependent decarboxylase protein (LOC_OS02G24354.1) = any of Ca_01946, Ca_04858
Follows, from another pathway: diaminopimelate epimerase

Participating genes (17): Ca_01946, Ca_04497, Ca_04858, Ca_05323, Ca_08530, Ca_09460, Ca_10403, Ca_11385, Ca_11982, Ca_17788, Ca_19590, Ca_19591, Ca_20422, Ca_21774, Ca_22485, Ca_23891, Ca_24760

Pathway: Lysine biosynthesis VI
Plant Reactome R-CAR-1119419; GO: obsolete L-lysine biosynthetic process via diaminopimelate (GO:0009089)

Parent pathway: Amino acid biosynthesis